Organism: Cohnella zeiphila. Proteins placed by automatic annotation (unreviewed entries).

Member: cytochrome-c oxidase (EC 7.1.1.9). Genes: ctaD (H7C18_04300, A0A7X0SHK5)
  4 Fe(II)-[cytochrome c] + O2 + 8 H(+)(in) = 4 Fe(III)-[cytochrome c] + 2 H2O + 4 H(+)(out) [RHEA:11436]

Pathway: oxidative phosphorylation (energy metabolism) in Cohnella zeiphila.
